(R)-pantothenate biosynthesis in Pseudomethylobacillus aquaticus

Class: Cofactor biosynthesis. Proteins placed by automatic annotation (unreviewed entries).

Sub-pathway: (R)-pantoate from 3-methyl-2-oxobutanoate
Step 1 of 2: 3-methyl-2-oxobutanoate hydroxymethyltransferase (EC 2.1.2.11). Genes: panB (ED236_11410, A0A3N0UWC2)
  (6R)-5,10-methylene-5,6,7,8-tetrahydrofolate + 3-methyl-2-oxobutanoate + H2O = 2-dehydropantoate + (6S)-5,6,7,8-tetrahydrofolate [RHEA:11824]

Sub-pathway: beta-alanine from L-aspartate
Step 1 of 1: aspartate 1-decarboxylase (EC 4.1.1.11). Genes: panD (ED236_11420, A0A3N0UVP4), panD (ED236_10290, A0A3N0UYI6)
  L-aspartate + H(+) = beta-alanine + CO2 [RHEA:19497]

Sub-pathway: (R)-pantothenate from (R)-pantoate and beta-alanine
Step 1 of 1: pantoate--beta-alanine ligase (AMP-forming) (EC 6.3.2.1). Genes: panC (ED236_11415, A0A3N0UVI9)
  (R)-pantoate + beta-alanine + ATP = (R)-pantothenate + AMP + diphosphate + H(+) [RHEA:10912]
